CTP biosynthesis via de novo pathway in Sporosarcina globispora

Class: Pyrimidine metabolism. Proteins placed by automatic annotation (unreviewed entries).

Sub-pathway: UDP from UMP (UMPK route)
Step 1 of 1: UMP kinase (EC 2.7.4.22). Genes: pyrH (AF332_21195, A0A0M0GH21)
  UMP + ATP = UDP + ADP [RHEA:24400]

Sub-pathway: CTP from UDP
Step 2 of 2: CTP synthase (glutamine hydrolyzing) (EC 6.3.4.2). Genes: pyrG (AF332_04145, A0A0M0G8C3)
  UTP + L-glutamine + ATP + H2O = CTP + L-glutamate + ADP + phosphate + 2 H(+) [RHEA:26426]
  L-glutamine + H2O = L-glutamate + NH4(+) [RHEA:15889]
  UTP + NH4(+) + ATP = CTP + ADP + phosphate + 2 H(+) [RHEA:16597]
